Lipoprotein biosynthesis (signal peptide cleavage) in Helicobacter hepaticus ATCC 51449

Class: Protein modification. Proteins placed by automatic annotation (unreviewed entries).

Other members. Genes: lspA (HH_1780, Q7VF97)
